EMBL GEMs Streptococcus entericus DSM 14446: Amino Acid Metabolism
Organism: Streptococcus entericus DSM 14446
4 reactions and 3 genes.
The model file names no subsystems; reactions are grouped by the subsystem or pathway that their identifiers have in BiGG, VMH, KEGG or MetaCyc, so a group may be only a fragment of its pathway.

- L-Alanine + H2O + NAD+ → H+ + NADH + Ammonium + Pyruvate in the cytosol. L-alanine dehydrogenase (EC 1.4.1.1), encoded by WP_018368681.1.
- L-Aspartate 4-semialdehyde + H+ + NADPH + Putrescine → H2O + NADP+ + Carboxyspermidine in the cytosol. Carboxyspermidine dehydrogenase (EC 1.5.1.43), encoded by WP_018367732.1.
- H+ + Carboxyspermidine → CO2 + Spermidine in the cytosol. Carboxynorspermidine decarboxylase (EC 4.1.1.96), encoded by WP_018367733.1.
- Glyceraldehyde 3-phosphate + L-Glutamine + Alpha-D-Ribose 5-phosphate → L-Glutamate + H+ + 3 H2O + Phosphate + Pyridoxal 5'-phosphate in the cytosol. Pyridoxal-5-phosphate synthase, no gene assigned.

Genes: WP_018368681.1, WP_018367733.1, WP_018367732.1